Organism: Trichuris trichiura. Proteins placed by automatic annotation (unreviewed entries).

Member: 2-methoxy-6-polyprenyl-1,4-benzoquinol methylase (EC 2.1.1.201). Genes: TTRE_0000678401 (A0A077ZDM5), TTRE_0000854201 (A0A077ZIH6)
  a 2-methoxy-6-(all-trans-polyprenyl)benzene-1,4-diol + S-adenosyl-L-methionine = a 5-methoxy-2-methyl-3-(all-trans-polyprenyl)benzene-1,4-diol + S-adenosyl-L-homocysteine + H(+) [RHEA:28286]
Member: 3-demethylubiquinol 3-O-methyltransferase (EC 2.1.1.64); polyprenyldihydroxybenzoate methyltransferase (EC 2.1.1.114). Genes: TTRE_0000665101 (A0A077ZDA3)
  a 3-demethylubiquinol + S-adenosyl-L-methionine = a ubiquinol + S-adenosyl-L-homocysteine + H(+) [RHEA:44380]
  a 3-demethylubiquinone + S-adenosyl-L-methionine = a ubiquinone + S-adenosyl-L-homocysteine [RHEA:81215]
  a 3,4-dihydroxy-5-(all-trans-polyprenyl)benzoate + S-adenosyl-L-methionine = a 4-hydroxy-3-methoxy-5-(all-trans-polyprenyl)benzoate + S-adenosyl-L-homocysteine + H(+) [RHEA:44452]
Member: 4-hydroxybenzoate polyprenyltransferase (EC 2.5.1.39). Genes: TTRE_0000685601 (A0A077ZDU3)
  an all-trans-polyprenyl diphosphate + 4-hydroxybenzoate = a 4-hydroxy-3-(all-trans-polyprenyl)benzoate + diphosphate [RHEA:44504]
  all-trans-decaprenyl diphosphate + 4-hydroxybenzoate = 4-hydroxy-3-(all-trans-decaprenyl)benzoate + diphosphate [RHEA:44564]
  all-trans-nonaprenyl diphosphate + 4-hydroxybenzoate = 4-hydroxy-3-(all-trans-nonaprenyl)benzoate + diphosphate [RHEA:17709]
Member: 4-hydroxy-3-methoxy-5-polyprenylbenzoate decarboxylase (EC 4.1.1.130). Genes: TTRE_0000041701 (A0A077YXH8)
  a 4-hydroxy-3-methoxy-5-(all-trans-polyprenyl)benzoate + H(+) = a 2-methoxy-6-(all-trans-polyprenyl)phenol + CO2 [RHEA:81179]
Other members. Genes: TTRE_0000854301 (A0A077ZKI8)

Pathway: ubiquinone biosynthesis (cofactor biosynthesis) in Trichuris trichiura.
